Organism: Tieghemostelium lacteum. Proteins placed by automatic annotation (unreviewed entries).

Sub-pathway: L-kynurenine from L-tryptophan
Step 1 of 2: tryptophan 2,3-dioxygenase (EC 1.13.11.11). Genes: DLAC_10477 (A0A151Z4Y5)
  L-tryptophan + O2 = N-formyl-L-kynurenine [RHEA:24536]

Pathway: L-tryptophan degradation via kynurenine pathway (amino-acid degradation) in Tieghemostelium lacteum.
